A KEGG organism pathway
Organism: Xanthomonas oryzae pv. oryzicola BLS256 (Prokaryotes > Bacteria > other Gammaproteobacteria > Xanthomonas)
Genes are placed on KEGG's reference pathway by orthology. The organism may not use every step.

[Genes]
* mfd (XOC_1597): transcription-repair coupling factor [K03723; EC 5.6.2.4]
* uvrA (XOC_3469): excinuclease ABC, A subunit [K03701]
* uvrB (XOC_2896): excinuclease ABC, B subunit [K03702]
* uvrC (XOC_2584): excinuclease ABC, C subunit [K03703]
* uvrD (XOC_0391): DNA helicase II [K03657; EC 5.6.2.4]
* polA (XOC_0405): DNA polymerase I [K02335; EC 2.7.7.7]
* XOC_1849: DNA ligase [K01972; EC 6.5.1.2]

The pathway described above: Nucleotide excision repair - Xanthomonas oryzae pv. oryzicola BLS256
KEGG pathway xor03420
Class: Genetic Information Processing > Replication and repair
